UMP biosynthesis via salvage pathway in Debaryomyces hansenii CBS767

Class: Pyrimidine metabolism. Proteins placed by automatic annotation (unreviewed entries).

Sub-pathway: UMP from uridine
Step 1 of 1: uridine/cytidine kinase (EC 2.7.1.48). Genes: DEHA2B08426g (Q6BWU6)
  uridine + ATP = UMP + ADP + H(+) [RHEA:16825]
  cytidine + ATP = CMP + ADP + H(+) [RHEA:24674]
